MapMan bin: Cell cycle organisation > organellar DNA replication > single-stranded DNA (ssDNA) maintenance
Species: Solanum lycopersicum
Database: MapMan bin assignment (PLAZA 5.0)
Identifier: 13.5.5
Parent bin: Cell cycle organisation > organellar DNA replication
Child terms with annotated genes: Cell cycle organisation > organellar DNA replication > single-stranded DNA (ssDNA) maintenance > ssDNA-binding protein (SSB) (2); Cell cycle organisation > organellar DNA replication > single-stranded DNA (ssDNA) maintenance > ssDNA-binding protein (OSB) (3)

Cell cycle organisation > organellar DNA replication > single-stranded DNA (ssDNA) maintenance > ssDNA-binding protein (SSB) (2):
- LOC101262086 (single-stranded DNA-binding protein, mitochondrial)
- LOC101263548 (single-stranded DNA-binding protein, mitochondrial)

Cell cycle organisation > organellar DNA replication > single-stranded DNA (ssDNA) maintenance > ssDNA-binding protein (OSB) (3):
LOC101244412, LOC101264117, LOC101253926
